Vitamin B12 metabolism in Fusicatenibacter saccharivorans ERR1022307
Subsystem of AGORA2 Fusicatenibacter saccharivorans ERR1022307, a genome-scale metabolic model of Fusicatenibacter saccharivorans ERR1022307, version 2.01. It holds 22 reactions and 14 genes.

1. Cobinamide adenyltransferase, EC 2.5.1.17
   ATP + Cobinamide + H+ <-> Adenosyl cobinamide + triphosphate(5-)  (cytosol)
   Genes: ERR1022307.contigs.RAST.CDS.3233

2. Adenosyl cobinamide kinase, EC 2.7.1.156
   Adenosyl cobinamide + ATP -> Adenosyl cobinamide phosphate + ADP + H+  (cytosol)
   Genes: ERR1022307.contigs.RAST.CDS.2373 or ERR1022307.contigs.RAST.CDS.2375

3. Adenosyl cobinamide phosphate guanyltransferase, EC 2.7.1.156
   Adenosyl cobinamide phosphate + GTP + H+ -> Adenosine-GDP-cobinamide + Diphosphate  (cytosol)
   Genes: ERR1022307.contigs.RAST.CDS.2373 or ERR1022307.contigs.RAST.CDS.2375

4. Adenosylcobalamin 5-phosphate synthase, EC 3.1.3.73
   Adenosine-GDP-cobinamide + N1-(alpha-D-ribosyl)-5,6-dimethylbenzimidazole -> Adenosylcobalamin + GMP + H+  (cytosol)
   Genes: ERR1022307.contigs.RAST.CDS.2374

5. Adenosyl cobinamide kinase (GTP), EC 2.7.1.156
   Adenosyl cobinamide + GTP -> Adenosyl cobinamide phosphate + GDP + H+  (cytosol)
   Genes: ERR1022307.contigs.RAST.CDS.2373 or ERR1022307.contigs.RAST.CDS.2375

6. precorrin-8X methylmutase, EC 5.4.1.2
   cobalt-precorrin 8 <-> Cobyrinate  (cytosol)
   Genes: ERR1022307.contigs.RAST.CDS.2395

7. Oxygen Independent coproporphyrinogen-III oxidase, EC 1.3.99.22
   2 S-Adenosyl-L-methionine + Coproporphyrinogen III -> 2 CO2 + 2 5-Deoxyadenosine + 2 L-methionine + Protoporphyrinogen IX  (cytosol)

8. cob(I)yrinic acid a,c-diamide adenosyltransferase, EC 2.5.1.17
   ATP + Cob(I)yrinate a,c diamide + H+ -> Adenosyl cobyrinate diamide + triphosphate(5-)  (cytosol)
   Genes: ERR1022307.contigs.RAST.CDS.3233

9. adenosylcobyric acid synthase (glutamine-hydrolysing), EC 6.3.5.10
   Adenosyl cobyrinate diamide + 4 ATP + 4 L-glutamine + 4 H2O -> adenosyl-cobyric acid + 4 ADP + 4 L-glutamate + 4 H+ + 4 phosphate  (cytosol)
   Genes: ERR1022307.contigs.RAST.CDS.2394

10. adenosylcobinamide-phosphate synthase, EC 6.3.1.10
   adenosyl-cobyric acid + 1-Aminopropan-2-ol + ATP -> Adenosyl cobinamide + ADP + H+ + phosphate  (cytosol)
   Genes: ERR1022307.contigs.RAST.CDS.2392

11. adenosylcobinamide-phosphate synthase, EC 6.3.1.10
   adenosyl-cobyric acid + D-1-Aminopropan-2-ol O-phosphate + ATP -> Adenosyl cobinamide phosphate + ADP + H+ + phosphate  (cytosol)
   Genes: ERR1022307.contigs.RAST.CDS.2392

12. precorrin-3B C17-methyltransferase, EC 2.1.1.131
   S-Adenosyl-L-methionine + Precorrin 3B -> S-Adenosyl-L-homocysteine + 3 H+ + Precorrin 4  (cytosol)
   Genes: ERR1022307.contigs.RAST.CDS.2389

13. precorrin-4 C11-methyltransferase, EC 2.1.1.133
   S-Adenosyl-L-methionine + Precorrin 4 -> S-Adenosyl-L-homocysteine + H+ + Precorrin 5  (cytosol)
   Genes: ERR1022307.contigs.RAST.CDS.2387

14. precorrin-2 C20-methyltransferase, EC 2.1.1.130
   S-Adenosyl-L-methionine + dihydrosirohydrochlorin -> S-Adenosyl-L-homocysteine + H+ + Precorrin 3 A  (cytosol)
   Genes: ERR1022307.contigs.RAST.CDS.2386

15. precorrin-8X methylmutase, EC 5.4.1.2
   H+ + Precorrin 8 -> Hydrogenobyrinate  (cytosol)
   Genes: ERR1022307.contigs.RAST.CDS.2395

16. alpha-ribazole 5-phosphate phosphatase, EC 3.1.3.-
   N1-(5-Phospho-alpha-D-ribosyl)-5,6-dimethylbenzimidazole + H2O -> phosphate + N1-(alpha-D-ribosyl)-5,6-dimethylbenzimidazole  (cytosol)
   Genes: ERR1022307.contigs.RAST.CDS.2376

17. sirohydrochlorin cobaltochelatase, irreversible, EC 4.99.1.3
   Co2+ + sirohydrochlorin -> cobalt-precorrin 2 + H+  (cytosol)
   Genes: ERR1022307.contigs.RAST.CDS.3385 or ERR1022307.contigs.RAST.CDS.3386

18. precorrin-2 C20-methyltransferase, EC 2.1.1.130
   S-Adenosyl-L-methionine + cobalt-precorrin 2 -> S-Adenosyl-L-homocysteine + cobalt-precorrin 3 + H+  (cytosol)
   Genes: ERR1022307.contigs.RAST.CDS.2386

19. precorrin-3B C17-methyltransferase, EC 2.1.1.131
   S-Adenosyl-L-methionine + cobalt-precorrin 3 -> S-Adenosyl-L-homocysteine + cobalt-precorrin 4  (cytosol)
   Genes: ERR1022307.contigs.RAST.CDS.2389

20. precorrin-4 C11-methyltransferase, EC 2.1.1.133
   S-Adenosyl-L-methionine + cobalt-precorrin 4 -> S-Adenosyl-L-homocysteine + cobalt-precorrin 5 + H+  (cytosol)
   Genes: ERR1022307.contigs.RAST.CDS.2387

21. sirohydrochlorin ferrochelatase, EC 2.1.1.107, 1.3.1.76, 4.99.1.4
   Fe2+ + sirohydrochlorin -> 3 H+ + Siroheme  (cytosol)
   Genes: ERR1022307.contigs.RAST.CDS.3385

22. threonine-phosphate decarboxylase, EC 4.1.1.81
   H+ + L-Threonine O-3-phosphate -> D-1-Aminopropan-2-ol O-phosphate + CO2  (cytosol)
   Genes: ERR1022307.contigs.RAST.CDS.2393